Organism: Mariprofundus erugo. Proteins placed by automatic annotation (unreviewed entries).

Other members. Genes: cobA (FEF65_03395, A0A5R9H1P2)

Pathway: siroheme biosynthesis (porphyrin-containing compound metabolism) in Mariprofundus erugo.
